Pentose phosphate pathway - Candidatus Puniceispirillum marinum
KEGG pathway apb00030
Organism: Candidatus Puniceispirillum marinum (Prokaryotes > Bacteria > Alphaproteobacteria > Puniceispirillum)
Derived from the reference map by orthology, which does not show that the pathway is active here.
Only part of this genome's gene assignments is listed here.
Class: Metabolism > Carbohydrate metabolism

Pentose phosphate pathway, non-oxidative phase, fructose-6P => ribose-5P (module M00007, complete in this genome)
(1) D-Fructose 6-phosphate + D-Glyceraldehyde 3-phosphate <=> D-Erythrose 4-phosphate + D-Xylulose 5-phosphate (R01067, EC 2.2.1.1). Catalysed by transketolase: SAR116_2286.
(2) D-Erythrose 4-phosphate + D-Fructose 6-phosphate <=> Sedoheptulose 7-phosphate + D-Glyceraldehyde 3-phosphate. Sedoheptulose 7-phosphate + D-Glyceraldehyde 3-phosphate <=> D-Erythrose 4-phosphate + D-Fructose 6-phosphate (R08575, EC 2.2.1.2). Catalysed by transaldolase: SAR116_1839.
(3) Sedoheptulose 7-phosphate + D-Glyceraldehyde 3-phosphate <=> D-Ribose 5-phosphate + D-Xylulose 5-phosphate (R01641, EC 2.2.1.1). Catalysed by transketolase: SAR116_2286.
(4) D-Xylulose 5-phosphate <=> D-Ribulose 5-phosphate. D-Ribulose 5-phosphate <=> D-Xylulose 5-phosphate (R01529, EC 5.1.3.1). Catalysed by ribulose-phosphate 3-epimerase: SAR116_2018.
(5) D-Ribulose 5-phosphate <=> D-Ribose 5-phosphate. D-Ribose 5-phosphate <=> D-Ribulose 5-phosphate (R01056, EC 5.3.1.6). Catalysed by ribose 5-phosphate isomerase B: SAR116_0160.

Entner-Doudoroff pathway, glucose-6P => glyceraldehyde-3P + pyruvate (module M00008, complete in this genome)
(1) beta-D-Glucose 6-phosphate => D-Glucono-1,5-lactone 6-phosphate. beta-D-Glucose 6-phosphate + NADP+ <=> D-Glucono-1,5-lactone 6-phosphate + NADPH + H+ (R02736, EC 1.1.1.363, 1.1.1.49). Catalysed by glucose-6-phosphate 1-dehydrogenase: SAR116_1986.
(2) D-Glucono-1,5-lactone 6-phosphate => 6-Phospho-D-gluconate. D-Glucono-1,5-lactone 6-phosphate + H2O <=> 6-Phospho-D-gluconate (R02035, EC 3.1.1.31). Catalysed by 6-phosphogluconolactonase: SAR116_1987.
(3) 6-Phospho-D-gluconate => 2-Dehydro-3-deoxy-6-phospho-D-gluconate. 6-Phospho-D-gluconate <=> 2-Dehydro-3-deoxy-6-phospho-D-gluconate + H2O (R02036, EC 4.2.1.12). Catalysed by phosphogluconate dehydratase: SAR116_1988.
(4) 2-Dehydro-3-deoxy-6-phospho-D-gluconate <=> D-Glyceraldehyde 3-phosphate + Pyruvate (R05605, EC 4.1.2.14). Catalysed by 2-dehydro-3-deoxyphosphogluconate aldolase / (4S)-4-hydroxy-2-oxoglutarate aldolase: SAR116_1989.

Pentose phosphate pathway (Pentose phosphate cycle) (module M00004, partly present)
(1) beta-D-Glucose 6-phosphate => D-Glucono-1,5-lactone 6-phosphate. Reaction R02736 (SAR116_1986), as in step 1 of module M00008. Alternatively: beta-D-Glucose 6-phosphate + NAD+ <=> D-Glucono-1,5-lactone 6-phosphate + NADH + H+ (R10907, EC 1.1.1.363). Catalysed by glucose-6-phosphate 1-dehydrogenase: SAR116_1986.
(2) D-Glucono-1,5-lactone 6-phosphate => 6-Phospho-D-gluconate. Reaction R02035 (SAR116_1987), as in step 2 of module M00008.
(3) 6-Phospho-D-gluconate => D-Ribulose 5-phosphate. Reaction R01528 or R10221.
(4) D-Ribulose 5-phosphate <=> D-Xylulose 5-phosphate. Reaction R01529 (SAR116_2018), as in step 4 of module M00007.
(5) From the product of step 3: D-Ribulose 5-phosphate <=> D-Ribose 5-phosphate. Reaction R01056 (SAR116_0160), as in step 5 of module M00007.
(6) D-Ribose 5-phosphate + D-Xylulose 5-phosphate <=> Sedoheptulose 7-phosphate + D-Glyceraldehyde 3-phosphate. Reaction R01641 (SAR116_2286), as in step 3 of module M00007.
(7) Sedoheptulose 7-phosphate + D-Glyceraldehyde 3-phosphate <=> D-Erythrose 4-phosphate + D-Fructose 6-phosphate. Reaction R08575 (SAR116_1839), as in step 2 of module M00007.
(8) D-Erythrose 4-phosphate + D-Xylulose 5-phosphate <=> D-Fructose 6-phosphate + D-Glyceraldehyde 3-phosphate. Reaction R01067 (SAR116_2286), as in step 1 of module M00007.
(9) D-Fructose 6-phosphate <=> alpha-D-Glucose 6-phosphate. alpha-D-Glucose 6-phosphate <=> D-Fructose 6-phosphate (R13199, EC 5.3.1.9). Catalysed by glucose-6-phosphate isomerase: SAR116_2454.
(10) alpha-D-Glucose 6-phosphate <=> beta-D-Glucose 6-phosphate (R02739, EC 5.3.1.9). Catalysed by glucose-6-phosphate isomerase: SAR116_2454.

Further reactions
D-Fructose 1,6-bisphosphate <=> D-Glyceraldehyde 3-phosphate. D-Fructose 1,6-bisphosphate <=> Glycerone phosphate + D-Glyceraldehyde 3-phosphate (R01068, EC 4.1.2.13). Catalysed by fructose-bisphosphate aldolase, class II: SAR116_0281, SAR116_1412.
D-Ribose 5-phosphate <=> 5-Phospho-alpha-D-ribose 1-diphosphate. ATP + D-Ribose 5-phosphate <=> AMP + 5-Phospho-alpha-D-ribose 1-diphosphate (R01049, EC 2.7.6.1). Catalysed by ribose-phosphate pyrophosphokinase: SAR116_2194.
2-Dehydro-3-deoxy-D-gluconate => 2-Dehydro-3-deoxy-6-phospho-D-gluconate. ATP + 2-Dehydro-3-deoxy-D-gluconate <=> ADP + 2-Dehydro-3-deoxy-6-phospho-D-gluconate (R01541, EC 2.7.1.45). Catalysed by 2-dehydro-3-deoxygluconokinase: SAR116_0905.
D-Fructose 1,6-bisphosphate => D-Fructose 6-phosphate. D-Fructose 1,6-bisphosphate + H2O <=> D-Fructose 6-phosphate + Orthophosphate (R00762, EC 3.1.3.11). Catalysed by fructose-1,6-bisphosphatase I: SAR116_1413.
alpha-D-Glucose 6-phosphate <=> beta-D-Fructose 6-phosphate (R02740, EC 5.3.1.9). Catalysed by glucose-6-phosphate isomerase: SAR116_2454.
D-Gluconic acid => 6-Phospho-D-gluconate. ATP + D-Gluconic acid <=> ADP + 6-Phospho-D-gluconate (R01737, EC 2.7.1.12). Catalysed by gluconokinase: SAR116_0908.
D-Glycerate => 2-Phospho-D-glycerate. D-Glycerate + ATP <=> 2-Phospho-D-glycerate + ADP (R08572, EC 2.7.1.165). Catalysed by glycerate 2-kinase: SAR116_2472.
D-Ribose <=> D-Ribose 5-phosphate. ATP + D-Ribose <=> ADP + D-Ribose 5-phosphate (R01051, EC 2.7.1.15). Catalysed by ribokinase: SAR116_2049.
Deoxyribose <=> 2-Deoxy-D-ribose 5-phosphate. 2-Deoxy-D-ribose 5-phosphate + ADP <=> Deoxyribose + ATP (R02750, EC 2.7.1.15). Catalysed by ribokinase: SAR116_2049.

Modules complete in this genome
Glucuronate degradation, glucuronate => pyruvate + glyceraldehyde-3P (M00061)
PRPP biosynthesis, ribose-5P => PRPP (M00005)
Pentose phosphate pathway, non-oxidative phase, fructose-6P => ribose-5P (M00007)
Entner-Doudoroff pathway, glucose-6P => glyceraldehyde-3P + pyruvate (M00008)
